A KEGG organism pathway
Organism: Dietzia psychralcaliphila (Prokaryotes > Bacteria > Actinomycetota > Dietzia)
The steps and any description are KEGG's general ones. This genome's genes are matched to them by orthology.

[Reactions]
  dTDP-glucose => dTDP-4-oxo-6-deoxy-D-glucose. dTDP-glucose <=> dTDP-4-oxo-6-deoxy-D-glucose + H2O (R06513, EC 4.2.1.46). Catalysed by dTDP-glucose 4,6-dehydratase: A6048_13100.
  dTDP-4-oxo-6-deoxy-D-glucose => dTDP-3,4-dioxo-2,6-dideoxy-D-glucose. dTDP-4-oxo-6-deoxy-D-glucose <=> dTDP-3,4-dioxo-2,6-dideoxy-D-glucose + H2O (R05518, EC 4.2.1.159). Catalysed by dTDP-4-dehydro-6-deoxy-alpha-D-glucopyranose 2,3-dehydratase: A6048_11420.
  dTDP-3,4-dioxo-2,6-dideoxy-D-glucose => dTDP-3-amino-2,3,6-trideoxy-4-keto-D-glucose. dTDP-3,4-dioxo-2,6-dideoxy-D-glucose + L-Glutamate <=> dTDP-3-amino-2,3,6-trideoxy-4-keto-D-glucose + 2-Oxoglutarate (R06631, EC 2.6.1.-). Catalysed by dTDP-3-amino-2,3,6-trideoxy-4-keto-D-glucose/dTDP-3-amino-3,4,6-trideoxy-alpha-D-glucose/dTDP-2,6-dideoxy-D-kanosamine transaminase: A6048_11425.
  dTDP-3-amino-2,3,6-trideoxy-4-keto-D-glucose => dTDP-3-amino-2,3,6-trideoxy-C-methyl-D-erythro-hexopyranos-4-ulose. dTDP-3-amino-2,3,6-trideoxy-4-keto-D-glucose + S-Adenosyl-L-methionine <=> dTDP-3-amino-2,3,6-trideoxy-C-methyl-D-erythro-hexopyranos-4-ulose + S-Adenosyl-L-homocysteine (R06627). Catalysed by methylation protein EvaC: A6048_11435.

The pathway described above: Biosynthesis of vancomycin group antibiotics - Dietzia psychralcaliphila
KEGG pathway dpc01055
Class: Metabolism > Metabolism of terpenoids and polyketides
